Lysine biosynthesis in unclassified Ruminococcaceae (metagenomic species pangenome msp_1163)
Subsystem of Gut microbiome atlas model msp_1163, a genome-scale metabolic model of unclassified Ruminococcaceae (metagenomic species pangenome msp_1163). It holds 8 reactions.
The model file names no subsystems; reactions are grouped by the subsystem or pathway that their identifiers have in BiGG, VMH, KEGG or MetaCyc, so a group may be only a fragment of its pathway.

- H2O + N-acetyl-LL-2,6-diaminopimelate → Acetate + LL-2,6-Diaminopimelate in the cytosol. N6-Acetyl-LL-2,6-diaminoheptanedioate amidohydrolase (EC 3.5.1.47), no gene assigned.
- H2O + N-Succinyl-L-2,6-diaminopimelate ⇌ Succinate + LL-2,6-Diaminopimelate in the cytosol. N-Succinyl-LL-2,6-diaminoheptanedioate amidohydrolase (EC 3.5.1.18), no gene assigned.
- LL-2,6-Diaminopimelate ⇌ meso-2,6-Diaminopimelate in the cytosol. LL-2,6-Diaminoheptanedioate 2-epimerase (EC 5.1.1.7), no gene assigned.
- ATP + meso-2,6-Diaminopimelate + UDP-N-acetylmuramoyl-L-alanyl-D-glutamate → ADP + Phosphate + H+ + UDP-N-acetylmuramoyl-L-alanyl-D-gamma-glutamyl-meso-2-6-diaminopimelate in the cytosol. UDP-N-acetylmuramoyl-L-alanyl-D-glutamate:meso-2,6- (EC 6.3.2.13), no gene assigned.
- ATP + Ala-Ala + UDP-N-acetylmuramoyl-L-alanyl-D-gamma-glutamyl-meso-2-6-diaminopimelate → ADP + Phosphate + H+ + UDP-N-acetylmuramoyl-L-alanyl-D-glutamyl-6-carboxy-L-lysyl-D-alanyl- D-alanine in the cytosol. UDP-N-acetylmuramoyl-L-alanyl-D-glutamyl-meso-2,6- (EC 6.3.2.10, 6.3.2.15), no gene assigned.
- NADP + tetrahydrodipicolinate ⇌ NADPH + H+ + Dihydrodipicolinate in the cytosol. 2,3,4,5-Tetrahydrodipicolinate:NADP+ oxidoreductase (EC 1.3.1.26), no gene assigned.
- H2O + Acetyl-CoA + tetrahydrodipicolinate ⇌ CoA + L-2-Acetamido-6-oxopimelate in the cytosol. Acetyl-CoA:L-2,3,4,5-tetrahydrodipicolinate N2-acetyltransferase (EC 2.3.1.89), no gene assigned.
- 2-Oxoglutarate + N-acetyl-LL-2,6-diaminopimelate ⇌ L-Glutamate + L-2-Acetamido-6-oxopimelate in the cytosol. Acetyl-L,L-diaminopimelate aminotransferase (EC 2.6.1.-), no gene assigned.